Organism: Marinobacter manganoxydans MnI7-9. Proteins placed by automatic annotation (unreviewed entries).

Sub-pathway: 2-hydroxy-3-oxobutyl phosphate from D-ribulose 5-phosphate
Step 1 of 1: 3,4-dihydroxy-2-butanone-4-phosphate synthase (EC 4.1.99.12). Genes: ribB (KYE_01813, G6YNE8), ribB (KYE_04386, G6YPW2)
  D-ribulose 5-phosphate = (2S)-2-hydroxy-3-oxobutyl phosphate + formate + H(+) [RHEA:18457]

Sub-pathway: 5-amino-6-(D-ribitylamino)uracil from GTP
Step 1 of 4: GTP cyclohydrolase II (EC 3.5.4.25). Genes: ribA (KYE_18948, G6YXW9)
  GTP + 4 H2O = 2,5-diamino-6-hydroxy-4-(5-phosphoribosylamino)-pyrimidine + formate + 2 phosphate + 3 H(+) [RHEA:23704]
Step 2 of 4: diaminohydroxyphosphoribosylaminopyrimidine deaminase (EC 3.5.4.26); 5-amino-6-(5-phosphoribosylamino)uracil reductase (EC 1.1.1.193). Genes: KYE_04391 (G6YPW3)
  2,5-diamino-6-hydroxy-4-(5-phosphoribosylamino)-pyrimidine + H2O + H(+) = 5-amino-6-(5-phospho-D-ribosylamino)uracil + NH4(+) [RHEA:21868]
  5-amino-6-(5-phospho-D-ribitylamino)uracil + NADP(+) = 5-amino-6-(5-phospho-D-ribosylamino)uracil + NADPH + H(+) [RHEA:17845]

Sub-pathway: riboflavin from 2-hydroxy-3-oxobutyl phosphate and 5-amino-6-(D-ribitylamino)uracil
Step 1 of 2: 6,7-dimethyl-8-ribityllumazine synthase (EC 2.5.1.78). Genes: ribH (KYE_04381, G6YPW1)
  (2S)-2-hydroxy-3-oxobutyl phosphate + 5-amino-6-(D-ribitylamino)uracil = 6,7-dimethyl-8-(1-D-ribityl)lumazine + phosphate + 2 H2O + H(+) [RHEA:26152]

Pathway: riboflavin biosynthesis (cofactor biosynthesis) in Marinobacter manganoxydans MnI7-9.
